Target: PPP2R2D
Organism: Homo sapiens
Evidence: text mining, prediction, high-throughput screens or automatic expansion of pathway diagrams; not curated as such by hand
Identifier: Q66LE6
Protein name: Serine/threonine-protein phosphatase 2A 55 kDa regulatory subunit B delta isoform

Text-mined or predicted regulation:
Transcription factors without a cited paper, each regulates transcription of PPP2R2D: CREB3, KLF6, NFE2L1, SOX6, ZNF766 [ReMap, DoRothEA confidence D]; CTCF, EGR1, ETS1, FOS, FOXA1, GATA2, HNF4A, MITF, PRDM14, RUNX1, STAT1, TFAP2C, TP53 [PAZAR, DoRothEA confidence D]; ZNF263 [ARACNe-GTEx, PAZAR, DoRothEA confidence D]